Chromatin organisation > post-translational histone modification > PRC1 bifunctional histone ubiquitination and methylation reader complex > core components > modification writer component RING1
Erigeron canadensis, MapMan bin assignment (PLAZA 5.0)

Identifier: 12.3.6.1.2
Parent bin: Chromatin organisation > post-translational histone modification > PRC1 bifunctional histone ubiquitination and methylation reader complex > core components

Genes assigned to this bin (2):
- ECA236G2577
- ECA236G3576
